Glycolysis (SMP0503691)

Organism: Subdoligranulum variabile DSM 15176
Category: Metabolite Pathway / Metabolic
Propagated by homology from SMP0290558

Summary
Glycolysis is a metabolic pathway consisting of ten reactions that convert glucose to pyruvate, releasing energy to form ATP and NADH. It occurs in two phases: the chemical priming phase and the energy-yielding phase. In the priming phase, D-glucose, which can be imported or derived from galactose metabolism, is phosphorylated to glucose-6-phosphate by a hexokinase-like enzyme, using ATP. This is then converted to fructose-6-phosphate, which is further phosphorylated to fructose-1,6-bisphosphate by 6-phosphofructokinase, also using ATP. Aldolase then splits fructose-1,6-bisphosphate into dihydroxyacetone phosphate and glyceraldehyde-3-phosphate, which can interconvert via triosephosphate isomerase. In the energy-yielding phase, glyceraldehyde-3-phosphate is converted to 1,3-bisphosphoglycerate by glyceraldehyde-3-phosphate dehydrogenase, producing NADH in the process. ATP is generated when 1,3-bisphosphoglycerate is converted to 3-phosphoglycerate. Further steps involve the conversion of 3-phosphoglycerate to 2-phosphoglycerate by phosphoglycerate mutase, followed by conversion to phosphoenolpyruvate by enolase. Finally, pyruvate kinase converts phosphoenolpyruvate to pyruvate, producing ATP in the process. Pyruvate then participates in further metabolic pathways, including pyruvate metabolism, tyrosine metabolism, and the synthesis of pantothenate and CoA.

Compounds and other labels in the diagram
1,3-bisphosphoglycerate; 2-Phosphoglyceric acid; 3-Phosphoglyceric acid; Acetyl-CoA; D-Glucose; D-Glyceraldehyde 3-phosphate; Dihydroxyacetone phosphate; Fructose 1,6-bisphosphate; Fructose 6-phosphate; Glucose; NAD; NADH; Phosphate; Phosphoenol pyruvate; Protein; Pyruvate; Pyruvic acid